Pathway: Fatty acid biosynthesis - Flavobacterium pectinovorum
KEGG pathway fpec00061
Organism: Flavobacterium pectinovorum (Prokaryotes > Bacteria > Bacteroidota > Flavobacterium)
Derived from the reference map by orthology, which does not show that the pathway is active here.
Class: Metabolism > Lipid metabolism

[Fatty acid biosynthesis, elongation (module M00083, complete in this genome)]
1) Acetyl-[acyl-carrier protein] + Malonyl-[acyl-carrier protein] => Acetoacetyl-[acp]. Acetyl-[acyl-carrier protein] + Malonyl-[acyl-carrier protein] <=> Acetoacetyl-[acp] + CO2 + Acyl-carrier protein (R04355, EC 2.3.1.179, 2.3.1.41). Catalysed by 3-oxoacyl-[acyl-carrier-protein] synthase I: Q1W71_05890, Q1W71_17655, Q1W71_17675, Q1W71_17745; 3-oxoacyl-[acyl-carrier-protein] synthase II: fabF (Q1W71_18045).
2) Acetoacetyl-[acp] <=> (3R)-3-Hydroxybutanoyl-[acyl-carrier protein]. (3R)-3-Hydroxybutanoyl-[acyl-carrier protein] + NADP+ <=> Acetoacetyl-[acp] + NADPH + H+ (R04533, EC 1.1.1.100). Catalysed by 3-oxoacyl-[acyl-carrier protein] reductase: fabG (Q1W71_04530), Q1W71_05505, Q1W71_05515, Q1W71_05830, fabG (Q1W71_17750).
3) (3R)-3-Hydroxybutanoyl-[acyl-carrier protein] <=> But-2-enoyl-[acyl-carrier protein]. (3R)-3-Hydroxybutanoyl-[acyl-carrier protein] <=> But-2-enoyl-[acyl-carrier protein] + H2O (R04428, EC 4.2.1.59). Catalysed by 3-hydroxyacyl-[acyl-carrier-protein] dehydratase: Q1W71_05885, Q1W71_17625; UDP-3-O-[3-hydroxymyristoyl] N-acetylglucosamine deacetylase / 3-hydroxyacyl-[acyl-carrier-protein] dehydratase: Q1W71_04460.
4) But-2-enoyl-[acyl-carrier protein] <=> Butyryl-[acp]. Butyryl-[acp] + NAD+ <=> But-2-enoyl-[acyl-carrier protein] + NADH + H+ (R04429, EC 1.3.1.9). Catalysed by enoyl-[acyl-carrier protein] reductase / trans-2-enoyl-CoA reductase (NAD+): Q1W71_01690; enoyl-[acyl-carrier protein] reductase II: Q1W71_00005.
5) Butyryl-[acp] + Malonyl-[acyl-carrier protein] => 3-Oxohexanoyl-[acp]. Butyryl-[acp] + Malonyl-[acyl-carrier protein] <=> 3-Oxohexanoyl-[acp] + CO2 + Acyl-carrier protein (R04952, EC 2.3.1.179, 2.3.1.41). Catalysed by 3-oxoacyl-[acyl-carrier-protein] synthase I: Q1W71_05890, Q1W71_17655, Q1W71_17675, Q1W71_17745; 3-oxoacyl-[acyl-carrier-protein] synthase II: fabF.
6) 3-Oxohexanoyl-[acp] <=> (3R)-3-Hydroxyhexanoyl-[acyl-carrier protein]. (3R)-3-Hydroxyhexanoyl-[acyl-carrier protein] + NADP+ <=> 3-Oxohexanoyl-[acp] + NADPH + H+ (R04953, EC 1.1.1.100). Catalysed by 3-oxoacyl-[acyl-carrier protein] reductase: fabG, Q1W71_05505, Q1W71_05515, Q1W71_05830.
7) (3R)-3-Hydroxyhexanoyl-[acyl-carrier protein] <=> trans-Hex-2-enoyl-[acp]. (3R)-3-Hydroxyhexanoyl-[acyl-carrier protein] <=> trans-Hex-2-enoyl-[acp] + H2O (R04954, EC 4.2.1.59). Catalysed by 3-hydroxyacyl-[acyl-carrier-protein] dehydratase: Q1W71_05885, Q1W71_17625; UDP-3-O-[3-hydroxymyristoyl] N-acetylglucosamine deacetylase / 3-hydroxyacyl-[acyl-carrier-protein] dehydratase: Q1W71_04460.
8) trans-Hex-2-enoyl-[acp] <=> Hexanoyl-[acp]. Hexanoyl-[acp] + NAD+ <=> trans-Hex-2-enoyl-[acp] + NADH + H+ (R04955, EC 1.3.1.9). Catalysed by enoyl-[acyl-carrier protein] reductase / trans-2-enoyl-CoA reductase (NAD+): Q1W71_01690; enoyl-[acyl-carrier protein] reductase II: Q1W71_00005.
9) Hexanoyl-[acp] + Malonyl-[acyl-carrier protein] => 3-Oxooctanoyl-[acp]. Hexanoyl-[acp] + Malonyl-[acyl-carrier protein] <=> 3-Oxooctanoyl-[acp] + CO2 + Acyl-carrier protein (R04957, EC 2.3.1.179, 2.3.1.41). Catalysed by 3-oxoacyl-[acyl-carrier-protein] synthase I: Q1W71_05890, Q1W71_17655, Q1W71_17675, Q1W71_17745; 3-oxoacyl-[acyl-carrier-protein] synthase II: fabF.
10) 3-Oxooctanoyl-[acp] <=> (3R)-3-Hydroxyoctanoyl-[acyl-carrier protein]. (3R)-3-Hydroxyoctanoyl-[acyl-carrier protein] + NADP+ <=> 3-Oxooctanoyl-[acp] + NADPH + H+ (R04536, EC 1.1.1.100). Catalysed by 3-oxoacyl-[acyl-carrier protein] reductase: fabG, Q1W71_05505, Q1W71_05515, Q1W71_05830.
11) (3R)-3-Hydroxyoctanoyl-[acyl-carrier protein] <=> trans-Oct-2-enoyl-[acp]. (3R)-3-Hydroxyoctanoyl-[acyl-carrier protein] <=> trans-Oct-2-enoyl-[acp] + H2O (R04537, EC 4.2.1.59). Catalysed by 3-hydroxyacyl-[acyl-carrier-protein] dehydratase: Q1W71_05885, Q1W71_17625; UDP-3-O-[3-hydroxymyristoyl] N-acetylglucosamine deacetylase / 3-hydroxyacyl-[acyl-carrier-protein] dehydratase: Q1W71_04460.
12) trans-Oct-2-enoyl-[acp] <=> Octanoyl-[acp]. Octanoyl-[acp] + NAD+ <=> trans-Oct-2-enoyl-[acp] + NADH + H+ (R04958, EC 1.3.1.9). Catalysed by enoyl-[acyl-carrier protein] reductase / trans-2-enoyl-CoA reductase (NAD+): Q1W71_01690; enoyl-[acyl-carrier protein] reductase II: Q1W71_00005.
13) Octanoyl-[acp] + Malonyl-[acyl-carrier protein] => 3-Oxodecanoyl-[acp]. Octanoyl-[acp] + Malonyl-[acyl-carrier protein] <=> 3-Oxodecanoyl-[acp] + CO2 + Acyl-carrier protein (R04960, EC 2.3.1.179, 2.3.1.41). Catalysed by 3-oxoacyl-[acyl-carrier-protein] synthase I: Q1W71_05890, Q1W71_17655, Q1W71_17675, Q1W71_17745; 3-oxoacyl-[acyl-carrier-protein] synthase II: fabF.
14) 3-Oxodecanoyl-[acp] <=> (3R)-3-Hydroxydecanoyl-[acyl-carrier protein]. (3R)-3-Hydroxydecanoyl-[acyl-carrier protein] + NADP+ <=> 3-Oxodecanoyl-[acp] + NADPH (R04534, EC 1.1.1.100). Catalysed by 3-oxoacyl-[acyl-carrier protein] reductase: fabG, Q1W71_05505, Q1W71_05515, Q1W71_05830.
15) (3R)-3-Hydroxydecanoyl-[acyl-carrier protein] <=> trans-Dec-2-enoyl-[acp]. (3R)-3-Hydroxydecanoyl-[acyl-carrier protein] <=> trans-Dec-2-enoyl-[acp] + H2O (R04535, EC 4.2.1.59). Catalysed by 3-hydroxyacyl-[acyl-carrier-protein] dehydratase: Q1W71_05885, Q1W71_17625; UDP-3-O-[3-hydroxymyristoyl] N-acetylglucosamine deacetylase / 3-hydroxyacyl-[acyl-carrier-protein] dehydratase: Q1W71_04460.
16) trans-Dec-2-enoyl-[acp] <=> Decanoyl-[acp]. Decanoyl-[acp] + NAD+ <=> trans-Dec-2-enoyl-[acp] + NADH + H+ (R04961, EC 1.3.1.9). Catalysed by enoyl-[acyl-carrier protein] reductase / trans-2-enoyl-CoA reductase (NAD+): Q1W71_01690; enoyl-[acyl-carrier protein] reductase II: Q1W71_00005.
17) Decanoyl-[acp] + Malonyl-[acyl-carrier protein] => 3-Oxododecanoyl-[acp]. Decanoyl-[acp] + Malonyl-[acyl-carrier protein] <=> 3-Oxododecanoyl-[acp] + CO2 + Acyl-carrier protein (R04963, EC 2.3.1.179, 2.3.1.41). Catalysed by 3-oxoacyl-[acyl-carrier-protein] synthase I: Q1W71_05890, Q1W71_17655, Q1W71_17675, Q1W71_17745; 3-oxoacyl-[acyl-carrier-protein] synthase II: fabF.
18) 3-Oxododecanoyl-[acp] <=> (3R)-3-Hydroxydodecanoyl-[acyl-carrier protein]. (3R)-3-Hydroxydodecanoyl-[acyl-carrier protein] + NADP+ <=> 3-Oxododecanoyl-[acp] + NADPH + H+ (R04964, EC 1.1.1.100). Catalysed by 3-oxoacyl-[acyl-carrier protein] reductase: fabG, Q1W71_05505, Q1W71_05515, Q1W71_05830.
19) (3R)-3-Hydroxydodecanoyl-[acyl-carrier protein] <=> trans-Dodec-2-enoyl-[acp]. (3R)-3-Hydroxydodecanoyl-[acyl-carrier protein] <=> trans-Dodec-2-enoyl-[acp] + H2O (R04965, EC 4.2.1.59). Catalysed by 3-hydroxyacyl-[acyl-carrier-protein] dehydratase: Q1W71_05885, Q1W71_17625; UDP-3-O-[3-hydroxymyristoyl] N-acetylglucosamine deacetylase / 3-hydroxyacyl-[acyl-carrier-protein] dehydratase: Q1W71_04460.
20) trans-Dodec-2-enoyl-[acp] <=> Dodecanoyl-[acyl-carrier protein]. Dodecanoyl-[acyl-carrier protein] + NAD+ <=> trans-Dodec-2-enoyl-[acp] + NADH + H+ (R04724, EC 1.3.1.9). Catalysed by enoyl-[acyl-carrier protein] reductase / trans-2-enoyl-CoA reductase (NAD+): Q1W71_01690; enoyl-[acyl-carrier protein] reductase II: Q1W71_00005.
21) Dodecanoyl-[acyl-carrier protein] + Malonyl-[acyl-carrier protein] => 3-Oxotetradecanoyl-[acp]. Dodecanoyl-[acyl-carrier protein] + Malonyl-[acyl-carrier protein] <=> 3-Oxotetradecanoyl-[acp] + CO2 + Acyl-carrier protein (R04726, EC 2.3.1.179, 2.3.1.41). Catalysed by 3-oxoacyl-[acyl-carrier-protein] synthase I: Q1W71_05890, Q1W71_17655, Q1W71_17675, Q1W71_17745; 3-oxoacyl-[acyl-carrier-protein] synthase II: fabF.
22) 3-Oxotetradecanoyl-[acp] <=> (3R)-3-Hydroxytetradecanoyl-[acyl-carrier protein]. (3R)-3-Hydroxytetradecanoyl-[acyl-carrier protein] + NADP+ <=> 3-Oxotetradecanoyl-[acp] + NADPH + H+ (R04566, EC 1.1.1.100). Catalysed by 3-oxoacyl-[acyl-carrier protein] reductase: fabG, Q1W71_05505, Q1W71_05515, Q1W71_05830.
23) (3R)-3-Hydroxytetradecanoyl-[acyl-carrier protein] <=> trans-Tetradec-2-enoyl-[acp]. (3R)-3-Hydroxytetradecanoyl-[acyl-carrier protein] <=> trans-Tetradec-2-enoyl-[acp] + H2O (R04568, EC 4.2.1.59). Catalysed by 3-hydroxyacyl-[acyl-carrier-protein] dehydratase: Q1W71_05885, Q1W71_17625; UDP-3-O-[3-hydroxymyristoyl] N-acetylglucosamine deacetylase / 3-hydroxyacyl-[acyl-carrier-protein] dehydratase: Q1W71_04460.
24) trans-Tetradec-2-enoyl-[acp] <=> Tetradecanoyl-[acp]. Tetradecanoyl-[acp] + NAD+ <=> trans-Tetradec-2-enoyl-[acp] + NADH + H+ (R04966, EC 1.3.1.9). Catalysed by enoyl-[acyl-carrier protein] reductase / trans-2-enoyl-CoA reductase (NAD+): Q1W71_01690; enoyl-[acyl-carrier protein] reductase II: Q1W71_00005.
25) Tetradecanoyl-[acp] + Malonyl-[acyl-carrier protein] => 3-Oxohexadecanoyl-[acp]. Tetradecanoyl-[acp] + Malonyl-[acyl-carrier protein] <=> 3-Oxohexadecanoyl-[acp] + CO2 + Acyl-carrier protein (R04968, EC 2.3.1.179, 2.3.1.41). Catalysed by 3-oxoacyl-[acyl-carrier-protein] synthase I: Q1W71_05890, Q1W71_17655, Q1W71_17675, Q1W71_17745; 3-oxoacyl-[acyl-carrier-protein] synthase II: fabF.
26) 3-Oxohexadecanoyl-[acp] <=> (3R)-3-Hydroxypalmitoyl-[acyl-carrier protein]. (3R)-3-Hydroxypalmitoyl-[acyl-carrier protein] + NADP+ <=> 3-Oxohexadecanoyl-[acp] + NADPH + H+ (R04543, EC 1.1.1.100). Catalysed by 3-oxoacyl-[acyl-carrier protein] reductase: fabG, Q1W71_05505, Q1W71_05515, Q1W71_05830.
27) (3R)-3-Hydroxypalmitoyl-[acyl-carrier protein] <=> trans-Hexadec-2-enoyl-[acp]. (3R)-3-Hydroxypalmitoyl-[acyl-carrier protein] <=> trans-Hexadec-2-enoyl-[acp] + H2O (R04544, EC 4.2.1.59). Catalysed by 3-hydroxyacyl-[acyl-carrier-protein] dehydratase: Q1W71_05885, Q1W71_17625; UDP-3-O-[3-hydroxymyristoyl] N-acetylglucosamine deacetylase / 3-hydroxyacyl-[acyl-carrier-protein] dehydratase: Q1W71_04460.
28) trans-Hexadec-2-enoyl-[acp] <=> Hexadecanoyl-[acp]. Hexadecanoyl-[acp] + NAD+ <=> trans-Hexadec-2-enoyl-[acp] + NADH + H+ (R04969, EC 1.3.1.9). Catalysed by enoyl-[acyl-carrier protein] reductase / trans-2-enoyl-CoA reductase (NAD+): Q1W71_01690; enoyl-[acyl-carrier protein] reductase II: Q1W71_00005.

[Fatty acid biosynthesis, initiation (module M00082, complete in this genome)]
1) Acetyl-CoA <=> Malonyl-CoA. ATP + Acetyl-CoA + HCO3- <=> ADP + Orthophosphate + Malonyl-CoA (R00742, EC 6.4.1.2). Catalysed by acetyl-CoA carboxylase, biotin carboxylase subunit: accC (Q1W71_15560); acetyl-CoA carboxylase carboxyl transferase subunit alpha: Q1W71_11670; acetyl-CoA carboxylase carboxyl transferase subunit beta: accD (Q1W71_19560); acetyl-CoA carboxylase biotin carboxyl carrier protein: accB (Q1W71_15565).
2) Malonyl-CoA => Malonyl-[acyl-carrier protein]. Malonyl-CoA + Acyl-carrier protein <=> CoA + Malonyl-[acyl-carrier protein] (R01626, EC 2.3.1.39). Catalysed by [acyl-carrier-protein] S-malonyltransferase: fabD (Q1W71_20940).
3) From the substrate of step 1: Acetyl-CoA => Acetyl-[acyl-carrier protein]. Reaction R01624. No gene is listed for this step.
4) Acetyl-[acyl-carrier protein] + Malonyl-[acyl-carrier protein] => Acetoacetyl-[acp]. Reaction R04355 (Q1W71_05890, Q1W71_17655, Q1W71_17675, Q1W71_17745, fabF), as in step 1 of module M00083.
* Alternative to steps 3-4: Acetyl-CoA + Malonyl-[acyl-carrier protein] => Acetoacetyl-[acp]. Acetyl-CoA + Malonyl-[acyl-carrier protein] <=> Acetoacetyl-[acp] + CoA + CO2 (R10707, EC 2.3.1.180). Catalysed by 3-oxoacyl-[acyl-carrier-protein] synthase III: Q1W71_13185, Q1W71_14210, Q1W71_15570, Q1W71_17720.

[Further reactions]
* Hexadecanoic acid => Palmitoyl-CoA. ATP + Hexadecanoic acid + CoA <=> AMP + Palmitoyl-CoA + Diphosphate (R01280, EC 6.2.1.3). Catalysed by long-chain-fatty-acid---CoA ligase: Q1W71_09755.
* Acyl-[acyl-carrier protein] + Malonyl-[acyl-carrier protein] => 3-Oxoacyl-[acyl-carrier protein]. Acyl-[acyl-carrier protein] + Malonyl-[acyl-carrier protein] <=> 3-Oxoacyl-[acyl-carrier protein] + CO2 + Acyl-carrier protein (R02768, EC 2.3.1.179, 2.3.1.41). Catalysed by 3-oxoacyl-[acyl-carrier-protein] synthase I: Q1W71_05890, Q1W71_17655, Q1W71_17675, Q1W71_17745; 3-oxoacyl-[acyl-carrier-protein] synthase II: fabF.
* 3-Oxoacyl-[acyl-carrier protein] <=> (3R)-3-Hydroxyacyl-[acyl-carrier protein]. (3R)-3-Hydroxyacyl-[acyl-carrier protein] + NADP+ <=> 3-Oxoacyl-[acyl-carrier protein] + NADPH + H+ (R02767, EC 1.1.1.100). Catalysed by 3-oxoacyl-[acyl-carrier protein] reductase: fabG, Q1W71_05505, Q1W71_05515, Q1W71_05830.
* (3R)-3-Hydroxyacyl-[acyl-carrier protein] <=> trans-2,3-Dehydroacyl-[acyl-carrier protein]. (3R)-3-Hydroxyacyl-[acyl-carrier protein] <=> trans-2,3-Dehydroacyl-[acyl-carrier protein] + H2O (R10208, EC 4.2.1.59). Catalysed by 3-hydroxyacyl-[acyl-carrier-protein] dehydratase: Q1W71_05885, Q1W71_17625; UDP-3-O-[3-hydroxymyristoyl] N-acetylglucosamine deacetylase / 3-hydroxyacyl-[acyl-carrier-protein] dehydratase: Q1W71_04460.
* trans-2,3-Dehydroacyl-[acyl-carrier protein] <=> Acyl-[acyl-carrier protein]. Acyl-[acyl-carrier protein] + NAD+ <=> trans-2,3-Dehydroacyl-[acyl-carrier protein] + NADH + H+ (R01403, EC 1.3.1.9). Catalysed by enoyl-[acyl-carrier protein] reductase / trans-2-enoyl-CoA reductase (NAD+): Q1W71_01690; enoyl-[acyl-carrier protein] reductase II: Q1W71_00005.
* Hexadecanoyl-[acp] + Malonyl-[acyl-carrier protein] => 3-Oxostearoyl-[acp]. Hexadecanoyl-[acp] + Malonyl-[acyl-carrier protein] <=> 3-Oxostearoyl-[acp] + Acyl-carrier protein + CO2 (R07762, EC 2.3.1.179, 2.3.1.41). Catalysed by 3-oxoacyl-[acyl-carrier-protein] synthase I: Q1W71_05890, Q1W71_17655, Q1W71_17675, Q1W71_17745; 3-oxoacyl-[acyl-carrier-protein] synthase II: fabF.
* 3-Oxostearoyl-[acp] <=> (3R)-3-Hydroxyoctadecanoyl-[acyl-carrier protein]. 3-Oxostearoyl-[acp] + NADPH + H+ <=> (3R)-3-Hydroxyoctadecanoyl-[acyl-carrier protein] + NADP+ (R07763, EC 1.1.1.100). Catalysed by 3-oxoacyl-[acyl-carrier protein] reductase: fabG, Q1W71_05505, Q1W71_05515, Q1W71_05830.
* (3R)-3-Hydroxyoctadecanoyl-[acyl-carrier protein] <=> (2E)-Octadecenoyl-[acp]. (3R)-3-Hydroxyoctadecanoyl-[acyl-carrier protein] <=> (2E)-Octadecenoyl-[acp] + H2O (R07764, EC 2.3.1.-, 4.2.1.-). Catalysed by 3-hydroxyacyl-[acyl-carrier-protein] dehydratase: Q1W71_05885, Q1W71_17625.
* (2E)-Octadecenoyl-[acp] <=> Octadecanoyl-[acyl-carrier protein]. (2E)-Octadecenoyl-[acp] + NADH + H+ <=> Octadecanoyl-[acyl-carrier protein] + NAD+ (R07765, EC 1.3.1.9). Catalysed by enoyl-[acyl-carrier protein] reductase II: Q1W71_00005.
* Octadecanoyl-[acyl-carrier protein] => Oleoyl-[acyl-carrier protein]. Octadecanoyl-[acyl-carrier protein] + 2 Reduced ferredoxin + Oxygen + 2 H+ <=> Oleoyl-[acyl-carrier protein] + 2 Oxidized ferredoxin + 2 H2O (R03370, EC 1.14.19.2). Catalysed by acyl-[acyl-carrier protein] desaturase: Q1W71_17065.
* Hexadecanoyl-[acp] => Hexadecenoyl-[acyl-carrier protein]. Hexadecanoyl-[acp] + 2 Reduced ferredoxin + Oxygen + 2 H+ <=> Hexadecenoyl-[acyl-carrier protein] + 2 Oxidized ferredoxin + 2 H2O (R08161, EC 1.14.19.2). Catalysed by acyl-[acyl-carrier protein] desaturase: Q1W71_17065.
* Long-chain fatty acid => Long-chain acyl-CoA. ATP + Long-chain fatty acid + CoA <=> AMP + Diphosphate + Long-chain acyl-CoA (R00390, EC 6.2.1.3). Catalysed by long-chain-fatty-acid---CoA ligase: Q1W71_09755.

[Other genes on the map]
* Q1W71_05895: acyl carrier protein [K02078]
* Q1W71_17660: phosphopantetheine-binding protein [K02078]
* Q1W71_17740: phosphopantetheine-binding protein [K02078]
* Q1W71_18050: acyl carrier protein [K02078]

[Modules complete in this genome]
* beta-Oxidation, acyl-CoA synthesis (M00086)
* Fatty acid biosynthesis, initiation (M00082)
* Fatty acid biosynthesis, elongation (M00083)
